Pathway: Arginine and proline metabolism - Shewanella litorisediminis
KEGG pathway slit00330
Organism: Shewanella litorisediminis (Prokaryotes > Bacteria > other Gammaproteobacteria > Shewanella)
Genes are placed on KEGG's reference pathway by orthology. The organism may not use every step.
Class: Metabolism > Amino acid metabolism

Proline biosynthesis, glutamate => proline (module M00015, complete in this genome):
(1) L-Glutamate => L-Glutamyl 5-phosphate. ATP + L-Glutamate <=> ADP + L-Glutamyl 5-phosphate (R00239, EC 2.7.2.11). Catalysed by glutamate 5-kinase: proB (JQC75_13050).
(2) L-Glutamyl 5-phosphate => L-Glutamate 5-semialdehyde. L-Glutamate 5-semialdehyde + Orthophosphate + NADP+ <=> L-Glutamyl 5-phosphate + NADPH + H+ (R03313, EC 1.2.1.41). Catalysed by glutamate-5-semialdehyde dehydrogenase: JQC75_13045.
(3) L-Glutamate 5-semialdehyde <=> (S)-1-Pyrroline-5-carboxylate. L-Glutamate 5-semialdehyde <=> (S)-1-Pyrroline-5-carboxylate + H2O (R03314). Non-enzymatic.
(4) (S)-1-Pyrroline-5-carboxylate <=> L-Proline. L-Proline + NADP+ <=> (S)-1-Pyrroline-5-carboxylate + NADPH + H+ (R01251, EC 1.5.1.2). Catalysed by pyrroline-5-carboxylate reductase: JQC75_12855.

Proline degradation, proline => glutamate (module M00970, complete in this genome):
(1) L-Proline => (S)-1-Pyrroline-5-carboxylate. L-Proline + Quinone <=> (S)-1-Pyrroline-5-carboxylate + Hydroquinone (R01253, EC 1.5.5.2). Catalysed by RHH-type transcriptional regulator, proline utilization regulon repressor / proline dehydrogenase / delta 1-pyrroline-5-carboxylate dehydrogenase: putA (JQC75_13965).
(2) (S)-1-Pyrroline-5-carboxylate <=> L-Glutamate 5-semialdehyde. L-Glutamate 5-semialdehyde <=> (S)-1-Pyrroline-5-carboxylate + H2O (R03314). Non-enzymatic.
(3) L-Glutamate 5-semialdehyde => L-Glutamate. L-Glutamate 5-semialdehyde + NADP+ + H2O <=> L-Glutamate + NADPH + H+ (R13148, EC 1.2.1.88). Catalysed by RHH-type transcriptional regulator, proline utilization regulon repressor / proline dehydrogenase / delta 1-pyrroline-5-carboxylate dehydrogenase: putA.

Arginine succinyltransferase pathway, arginine => glutamate (module M00879, partly present):
(1) L-Arginine => N2-Succinyl-L-arginine. Succinyl-CoA + L-Arginine <=> CoA + N2-Succinyl-L-arginine (R00832, EC 2.3.1.109). Catalysed by arginine N-succinyltransferase: astA (JQC75_08090), astA (JQC75_15455).
(2) N2-Succinyl-L-arginine => N2-Succinyl-L-ornithine. N2-Succinyl-L-arginine + 2 H2O <=> N2-Succinyl-L-ornithine + CO2 + 2 Ammonia (R04189, EC 3.5.3.23). Catalysed by succinylarginine dihydrolase: astB (JQC75_06510).
(3) N2-Succinyl-L-ornithine => N-Succinyl-L-glutamate 5-semialdehyde. Reaction R04217. No gene is listed for this step.
(4) N-Succinyl-L-glutamate 5-semialdehyde => N-Succinyl-L-glutamate. N-Succinyl-L-glutamate 5-semialdehyde + NAD+ + H2O <=> N-Succinyl-L-glutamate + NADH + H+ (R05049, EC 1.2.1.71). Catalysed by succinylglutamic semialdehyde dehydrogenase: astD (JQC75_08085), astD (JQC75_15450).
(5) N-Succinyl-L-glutamate => L-Glutamate. N-Succinyl-L-glutamate + H2O <=> L-Glutamate + Succinate (R00411, EC 3.5.1.96). Catalysed by succinylglutamate desuccinylase: astE (JQC75_08525).

Polyamine biosynthesis, arginine => agmatine => putrescine => spermidine (module M00133, partly present):
(1) L-Arginine => Agmatine. L-Arginine <=> Agmatine + CO2 (R00566, EC 4.1.1.19). Catalysed by arginine decarboxylase: speA (JQC75_10040).
(2) Agmatine => Putrescine. Reaction R01157. No gene is listed for this step.
(3) New starting compound: S-Adenosyl-L-methionine => S-Adenosylmethioninamine. S-Adenosyl-L-methionine + H+ <=> S-Adenosylmethioninamine + CO2 (R00178, EC 4.1.1.50). Catalysed by S-adenosylmethionine decarboxylase: JQC75_10035.
(4) S-Adenosylmethioninamine + Putrescine => Spermidine. S-Adenosylmethioninamine + Putrescine <=> 5'-Methylthioadenosine + Spermidine (R01920, EC 2.5.1.16). Catalysed by spermidine synthase: speE (JQC75_10045), JQC75_13915.

GABA biosynthesis, prokaryotes, putrescine => GABA (module M00136, partly present):
(1) Putrescine => gamma-L-Glutamylputrescine. Reaction R07414. No gene is listed for this step.
(2) gamma-L-Glutamylputrescine => gamma-Glutamyl-gamma-aminobutyraldehyde. gamma-L-Glutamylputrescine + H2O + Oxygen <=> gamma-Glutamyl-gamma-aminobutyraldehyde + Ammonia + Hydrogen peroxide (R07415, EC 1.4.3.-). Catalysed by gamma-glutamylputrescine oxidase: JQC75_10615, JQC75_13755, JQC75_13800.
(3) gamma-Glutamyl-gamma-aminobutyraldehyde => 4-(L-gamma-Glutamylamino)butanoate. gamma-Glutamyl-gamma-aminobutyraldehyde + NAD+ + H2O <=> 4-(L-gamma-Glutamylamino)butanoate + NADH + H+ (R07417, EC 1.2.1.99). Catalysed by 4-(gamma-glutamylamino)butanal dehydrogenase: JQC75_13805. Alternatively: gamma-Glutamyl-gamma-aminobutyraldehyde + NADP+ + H2O <=> 4-(L-gamma-Glutamylamino)butanoate + NADPH + H+ (R07418, EC 1.2.1.99). Catalysed by 4-(gamma-glutamylamino)butanal dehydrogenase: JQC75_13805.
(4) 4-(L-gamma-Glutamylamino)butanoate => 4-Aminobutanoate. Reaction R07419. No gene is listed for this step.

Further reactions:
- (S)-1-Pyrroline-5-carboxylate <=> L-Proline. L-Proline + NAD+ <=> (S)-1-Pyrroline-5-carboxylate + NADH + H+ (R01248, EC 1.5.1.2). Catalysed by pyrroline-5-carboxylate reductase: JQC75_12855.
- L-Ornithine => Putrescine. L-Ornithine <=> Putrescine + CO2 (R00670, EC 4.1.1.17). Catalysed by ornithine decarboxylase: JQC75_01960, speF (JQC75_17125).
- 4-Guanidinobutanamide => 4-Guanidinobutanoate. 4-Guanidinobutanamide + H2O <=> 4-Guanidinobutanoate + Ammonia (R03180, EC 3.5.1.4). Catalysed by amidase: JQC75_13080.
- Agmatine => N-Carbamoylputrescine. Agmatine + H2O <=> N-Carbamoylputrescine + Ammonia (R01416, EC 3.5.3.12). Catalysed by agmatine deiminase: aguA (JQC75_13075).
- Putrescine => 4-Aminobutyraldehyde. Putrescine + Pyruvate <=> 4-Aminobutyraldehyde + L-Alanine (R08714, EC 2.6.1.113). Catalysed by putrescine---pyruvate transaminase: JQC75_13780.
- L-Glutamate 5-semialdehyde => L-Glutamate. L-Glutamate 5-semialdehyde + NAD+ + H2O <=> L-Glutamate + NADH + H+ (R00245, EC 1.2.1.88). Catalysed by RHH-type transcriptional regulator, proline utilization regulon repressor / proline dehydrogenase / delta 1-pyrroline-5-carboxylate dehydrogenase: putA.
- (S)-1-Pyrroline-5-carboxylate => L-Glutamate. (S)-1-Pyrroline-5-carboxylate + NAD+ + 2 H2O <=> L-Glutamate + NADH + H+ (R00707, EC 1.2.1.88). Catalysed by RHH-type transcriptional regulator, proline utilization regulon repressor / proline dehydrogenase / delta 1-pyrroline-5-carboxylate dehydrogenase: putA.
- L-1-Pyrroline-3-hydroxy-5-carboxylate => Hydroxyproline. Hydroxyproline + NAD+ <=> L-1-Pyrroline-3-hydroxy-5-carboxylate + NADH + H+ (R03291, EC 1.5.1.2). Catalysed by pyrroline-5-carboxylate reductase: JQC75_12855.
- L-1-Pyrroline-3-hydroxy-5-carboxylate => Hydroxyproline. Hydroxyproline + NADP+ <=> L-1-Pyrroline-3-hydroxy-5-carboxylate + NADPH + H+ (R03293, EC 1.5.1.2). Catalysed by pyrroline-5-carboxylate reductase: JQC75_12855.
- L-4-Hydroxyglutamate semialdehyde => L-erythro-4-Hydroxyglutamate. L-erythro-4-Hydroxyglutamate + NADH + H+ <=> L-4-Hydroxyglutamate semialdehyde + NAD+ + H2O (R05051, EC 1.2.1.88). Catalysed by RHH-type transcriptional regulator, proline utilization regulon repressor / proline dehydrogenase / delta 1-pyrroline-5-carboxylate dehydrogenase: putA.
- L-erythro-4-Hydroxyglutamate => (4R)-4-Hydroxy-2-oxoglutarate. L-erythro-4-Hydroxyglutamate + 2-Oxoglutarate <=> (4R)-4-Hydroxy-2-oxoglutarate + L-Glutamate (R05052, EC 2.6.1.1). Catalysed by aspartate aminotransferase: JQC75_08640.
- L-1-Pyrroline-3-hydroxy-5-carboxylate => L-erythro-4-Hydroxyglutamate. L-1-Pyrroline-3-hydroxy-5-carboxylate + NAD+ + 2 H2O <=> L-erythro-4-Hydroxyglutamate + NADH + H+ (R04444, EC 1.2.1.88). Catalysed by RHH-type transcriptional regulator, proline utilization regulon repressor / proline dehydrogenase / delta 1-pyrroline-5-carboxylate dehydrogenase: putA.
- L-1-Pyrroline-3-hydroxy-5-carboxylate => L-erythro-4-Hydroxyglutamate. L-1-Pyrroline-3-hydroxy-5-carboxylate + NADP+ + 2 H2O <=> L-erythro-4-Hydroxyglutamate + NADPH + H+ (R04445, EC 1.2.1.88). Catalysed by RHH-type transcriptional regulator, proline utilization regulon repressor / proline dehydrogenase / delta 1-pyrroline-5-carboxylate dehydrogenase: putA.
- L-Proline <=> D-Proline (R01255, EC 5.1.1.4). Catalysed by proline racemase: JQC75_07530.
- 1-Pyrroline-2-carboxylate => L-Proline. L-Proline + NAD+ <=> 1-Pyrroline-2-carboxylate + NADH + H+ (R01246, EC 1.5.1.49). Catalysed by 1-pyrroline-2-carboxylate reductase [NAD(P)H]: JQC75_13605.
- 1-Pyrroline-2-carboxylate => L-Proline. L-Proline + NADP+ <=> 1-Pyrroline-2-carboxylate + NADPH + H+ (R01249, EC 1.5.1.49). Catalysed by 1-pyrroline-2-carboxylate reductase [NAD(P)H]: JQC75_13605.
- Peptide => L-Proline. Peptide + H2O <=> L-Proline + Peptide (R00135, EC 3.4.11.5). Catalysed by proline iminopeptidase: JQC75_17500.

Modules complete in this genome:
- Proline biosynthesis, glutamate => proline (M00015)
- Proline degradation, proline => glutamate (M00970)
